One subsystem of EMBL GEMs Mycobacterium celeriflavum DSM 46765, a genome-scale metabolic model of Mycobacterium celeriflavum DSM 46765: 3 reactions and 2 genes.
The model file names no subsystems; reactions are grouped by the subsystem or pathway that their identifiers have in BiGG, VMH, KEGG or MetaCyc, so a group may be only a fragment of its pathway.

1. Ornithine carbamoyltransferase, EC 2.1.3.3
   Carbamoyl phosphate + L Ornithine <=> L-Citrulline + H+ + Phosphate  (cytosol)

2. Ornithine transaminase, EC 2.6.1.13
   2-Oxoglutarate + L Ornithine => L-Glutamate + L-Glutamate 5-semialdehyde  (cytosol)
   Genes: WP_083001042.1

3. Tryptophanase  L cysteine, EC 4.4.1.1, 4.4.1.28, 4.4.1.8
   L-Cysteine + H2O => H+ + Hydrogen sulfide + Ammonium + Pyruvate  (cytosol)
   Genes: WP_082999784.1

Genes: WP_083001042.1, WP_082999784.1

Subsystem: Amino acids and related molecules